# vitamin D signaling pathway

Organism: Rattus rattus
Source: Rat Genome Database Pathway Ontology annotations
Evidence codes: ISO sequence orthology

The active vitamin D metabolite plays important roles in cell growth and differentiation and in immunity. Its receptor is a transcription factor nuclear receptor.

Genes annotated directly (1):
- Ncoa6 (nuclear receptor coactivator 6): ISO PMID:10866662

Identifier: PW:0001013
Parent terms: is a transcription factor mediated signaling pathway; is a vitamin and vitamin metabolites signaling pathway; is a transcription pathway via transcription factor mediated signaling
